Organism: Fonsecaea erecta. Proteins placed by automatic annotation (unreviewed entries).

Sub-pathway: L-methionine from S-methyl-5-thio-alpha-D-ribose 1-phosphate
Step 1 of 6: S-methyl-5-thioribose-1-phosphate isomerase (EC 5.3.1.23). Genes: MRI1 (AYL99_10681, A0A178Z640)
  5-(methylsulfanyl)-alpha-D-ribose 1-phosphate = 5-(methylsulfanyl)-D-ribulose 1-phosphate [RHEA:19989]
Step 2 of 6: methylthioribulose 1-phosphate dehydratase (EC 4.2.1.109). Genes: MDE1 (AYL99_07010, A0A178ZJ62)
  5-(methylsulfanyl)-D-ribulose 1-phosphate = 5-methylsulfanyl-2,3-dioxopentyl phosphate + H2O [RHEA:15549]
Step 5 of 6: acireductone dioxygenase (Fe(2+)-requiring) (EC 1.13.11.54); acireductone dioxygenase (Ni(2+)-requiring) (EC 1.13.11.53). Genes: ADI1 (AYL99_06819, A0A178ZJ60)
  1,2-dihydroxy-5-(methylsulfanyl)pent-1-en-3-one + O2 = 4-methylsulfanyl-2-oxobutanoate + formate + 2 H(+) [RHEA:24504]
  1,2-dihydroxy-5-(methylsulfanyl)pent-1-en-3-one + O2 = 3-(methylsulfanyl)propanoate + CO + formate + 2 H(+) [RHEA:14161]

Pathway: L-methionine biosynthesis via salvage pathway (amino-acid biosynthesis) in Fonsecaea erecta.
